Phospholipid metabolism in Iodidimonas gelatinilytica

Class: Lipid metabolism. Proteins placed by automatic annotation (unreviewed entries).

Member: acyl phosphate:glycerol-3-phosphate acyltransferase (EC 2.3.1.275). Genes: plsY (JCM17845_27220, A0A5A7N4W2)
  an acyl phosphate + sn-glycerol 3-phosphate = a 1-acyl-sn-glycero-3-phosphate + phosphate [RHEA:34075]
Member: phosphate acyltransferase (EC 2.3.1.274). Genes: plsX (JCM17845_13370, A0A5A7MZ79)
  a fatty acyl-[ACP] + phosphate = an acyl phosphate + holo-[ACP] [RHEA:42292]
